Organism: Cyanidioschyzon merolae
Source: MapMan bin assignment (Mercator4 X4, Ensembl Plants 39)

Genes assigned to this bin (1):
- CYME_CMR070C (SWI/SNF related, matrix associated, actin dependent regulator of chromatin, subfamily a-like)

MapMan bin: Chromatin organisation > chromatin remodeling complexes > ATPase core components > SMARCAL1-like group > SMARCAL1 chromatin remodeling factor
Identifier: 12.4.1.6.1
Parent bin: Chromatin organisation > chromatin remodeling complexes > ATPase core components > SMARCAL1-like group
